Peptidoglycan recycling in Halopseudomonas xinjiangensis

Class: Cell wall biogenesis. Proteins placed by automatic annotation (unreviewed entries).

Member: anhydro-N-acetylmuramic acid kinase (EC 2.7.1.170). Genes: anmK (SAMN05216421_2588, A0A1H1WHK7)
  1,6-anhydro-N-acetyl-beta-muramate + ATP + H2O = N-acetyl-D-muramate 6-phosphate + ADP + H(+) [RHEA:24952]
Member: UDP-N-acetylmuramate L-alanyl-gamma-D-glutamyl-meso-2,6-diaminoheptanedioate ligase (EC 6.3.2.45). Genes: mpl (SAMN05216421_0416, A0A1H1MAZ4)
  UDP-N-acetyl-alpha-D-muramate + L-alanyl-gamma-D-glutamyl-meso-2,6-diaminopimelate + ATP = UDP-N-acetyl-alpha-D-muramoyl-L-alanyl-gamma-D-glutamyl-meso-2,6-diaminopimelate + ADP + phosphate + H(+) [RHEA:29563]
Other members. Genes: nagZ (SAMN05216421_1417, A0A1H1RQC2)
